Tetrahydrofolate interconversion in Flavobacterium cupreum

Class: One-carbon metabolism. Proteins placed by automatic annotation (unreviewed entries).

Member: glycine hydroxymethyltransferase (EC 2.1.2.1). Genes: glyA (D0817_05845, A0A434AAM6)
  (6R)-5,10-methylene-5,6,7,8-tetrahydrofolate + glycine + H2O = (6S)-5,6,7,8-tetrahydrofolate + L-serine [RHEA:15481]
Member: methylenetetrahydrofolate reductase (NADH) (EC 1.5.1.54); methylenetetrahydrofolate reductase [NAD(P)H] (EC 1.5.1.20). Genes: metF (D0817_07880, A0A434A9J7)
  (6S)-5-methyl-5,6,7,8-tetrahydrofolate + NAD(+) = (6R)-5,10-methylene-5,6,7,8-tetrahydrofolate + NADH + H(+) [RHEA:19821]
Member: methylenetetrahydrofolate dehydrogenase (NADP(+)) (EC 1.5.1.5); methenyltetrahydrofolate cyclohydrolase (EC 3.5.4.9). Genes: folD (D0817_10940, A0A434A7P3)
  (6R)-5,10-methylene-5,6,7,8-tetrahydrofolate + NADP(+) = (6R)-5,10-methenyltetrahydrofolate + NADPH [RHEA:22812]
  (6R)-5,10-methenyltetrahydrofolate + H2O = (6R)-10-formyltetrahydrofolate + H(+) [RHEA:23700]
